Pyruvate fermentation to lactate in Carnobacterium viridans

Class: Fermentation. Proteins placed by automatic annotation (unreviewed entries).

Sub-pathway: (S)-lactate from pyruvate
Step 1 of 1: L-lactate dehydrogenase (EC 1.1.1.27). Genes: ldh (SAMN04487752_2009, A0A1H1AC88)
  (S)-lactate + NAD(+) = pyruvate + NADH + H(+) [RHEA:23444]
